A KEGG organism pathway
Organism: Coxiella endosymbiont of Amblyomma nuttalli (Prokaryotes > Bacteria > other Gammaproteobacteria > Coxiella)
Derived from the reference map by orthology, which does not show that the pathway is active here.

## Reactions
- UDP-2-acetamido-2-deoxy-alpha-D-ribo-hex-3-uluronate => UDP-2-acetamido-3-amino-2,3-dideoxy-alpha-D-glucuronate. UDP-2-acetamido-2-deoxy-alpha-D-ribo-hex-3-uluronate + L-Glutamate <=> UDP-2-acetamido-3-amino-2,3-dideoxy-alpha-D-glucuronate + 2-Oxoglutarate (R10141, EC 2.6.1.98). Catalysed by UDP-2-acetamido-2-deoxy-ribo-hexuluronate aminotransferase: CEAn_00569.
- N-Acetyl-alpha-D-glucosamine 1-phosphate => UDP-N-acetyl-alpha-D-glucosamine. UTP + N-Acetyl-alpha-D-glucosamine 1-phosphate <=> Diphosphate + UDP-N-acetyl-alpha-D-glucosamine (R00416, EC 2.7.7.23). Catalysed by bifunctional UDP-N-acetylglucosamine pyrophosphorylase / glucosamine-1-phosphate N-acetyltransferase: CEAn_00742.

The pathway described above: O-Antigen nucleotide sugar biosynthesis - Coxiella endosymbiont of Amblyomma nuttalli
KEGG pathway ceno00541
Class: Metabolism > Glycan biosynthesis and metabolism

## Modules complete in this genome
- CMP-KDO biosynthesis, ribulose-5P => CMP-KDO (M00063)
- ADP-LDmanHep biosynthesis, sedoheptulose-7P => ADP-LDmanHep (M00064)
